A KEGG organism pathway
Organism: Spiroplasma culicicola (Prokaryotes > Bacteria > Mycoplasmatota > Spiroplasma)
Projected from a reference pathway through KEGG orthologs, so not all of it need apply to this organism.

[Reaction sequence 1]
(1) alpha-D-Glucose => alpha-D-Glucose 6-phosphate. ATP + alpha-D-Glucose <=> ADP + alpha-D-Glucose 6-phosphate (R01786, EC 2.7.1.2). Catalysed by glucokinase: SCULI_v1c02130, glk1 (SCULI_v1c02510), glk2 (SCULI_v1c05430).
(2) alpha-D-Glucose 6-phosphate <=> D-Fructose 6-phosphate (R13199, EC 5.3.1.9). Catalysed by glucose-6-phosphate isomerase: pgi (SCULI_v1c08020).
(3) D-Fructose 6-phosphate => D-Fructose 1,6-bisphosphate. ATP + D-Fructose 6-phosphate <=> ADP + D-Fructose 1,6-bisphosphate (R00756, EC 2.7.1.11). Catalysed by 6-phosphofructokinase 1: pfkA (SCULI_v1c02340).
(4) D-Fructose 1,6-bisphosphate <=> Glycerone phosphate + D-Glyceraldehyde 3-phosphate (R01068, EC 4.1.2.13). Catalysed by fructose-bisphosphate aldolase, class II: gatY-kbaY (SCULI_v1c06800), fbaA (SCULI_v1c10340).
(5) Glycerone phosphate <=> D-Glyceraldehyde 3-phosphate. D-Glyceraldehyde 3-phosphate <=> Glycerone phosphate (R01015, EC 5.3.1.1). Catalysed by triosephosphate isomerase (TIM): tpiA (SCULI_v1c01980).
(6) D-Glyceraldehyde 3-phosphate <=> 3-Phospho-D-glyceroyl phosphate. D-Glyceraldehyde 3-phosphate + Orthophosphate + NAD+ <=> 3-Phospho-D-glyceroyl phosphate + NADH + H+ (R01061, EC 1.2.1.12). Catalysed by glyceraldehyde 3-phosphate dehydrogenase (phosphorylating): gap (SCULI_v1c08720).
(7) 3-Phospho-D-glyceroyl phosphate <=> 3-Phospho-D-glycerate. ATP + 3-Phospho-D-glycerate <=> ADP + 3-Phospho-D-glyceroyl phosphate (R01512, EC 2.7.2.3). Catalysed by phosphoglycerate kinase: pgk (SCULI_v1c08700).
(8) 3-Phospho-D-glycerate <=> 2-Phospho-D-glycerate. 2-Phospho-D-glycerate <=> 3-Phospho-D-glycerate (R01518, EC 5.4.2.12). Catalysed by 2,3-bisphosphoglycerate-independent phosphoglycerate mutase: pgm (SCULI_v1c02000).
(9) 2-Phospho-D-glycerate <=> Phosphoenolpyruvate. 2-Phospho-D-glycerate <=> Phosphoenolpyruvate + H2O (R00658, EC 4.2.1.11). Catalysed by enolase 1/2/3: eno (SCULI_v1c02290).
(10) Phosphoenolpyruvate => Pyruvate. ATP + Pyruvate <=> ADP + Phosphoenolpyruvate (R00200, EC 2.7.1.40). Catalysed by pyruvate kinase: pyk1 (SCULI_v1c02350), pyk2 (SCULI_v1c02360).

[Reaction sequence 2]
(1) Pyruvate + Thiamin diphosphate => 2-(alpha-Hydroxyethyl)thiamine diphosphate. Pyruvate + Thiamin diphosphate <=> 2-(alpha-Hydroxyethyl)thiamine diphosphate + CO2 (R00014, EC 1.2.4.1). Catalysed by pyruvate dehydrogenase E1 component subunit alpha: pdhA (SCULI_v1c09920); pyruvate dehydrogenase E1 component subunit beta: pdhB (SCULI_v1c09910).
(2) 2-(alpha-Hydroxyethyl)thiamine diphosphate + Enzyme N6-(lipoyl)lysine <=> [Dihydrolipoyllysine-residue acetyltransferase] S-acetyldihydrolipoyllysine + Thiamin diphosphate (R03270, EC 1.2.4.1). Catalysed by pyruvate dehydrogenase E1 component subunit alpha: pdhA; pyruvate dehydrogenase E1 component subunit beta: pdhB.
(3) [Dihydrolipoyllysine-residue acetyltransferase] S-acetyldihydrolipoyllysine <=> Acetyl-CoA + Enzyme N6-(dihydrolipoyl)lysine. Acetyl-CoA + Enzyme N6-(dihydrolipoyl)lysine <=> CoA + [Dihydrolipoyllysine-residue acetyltransferase] S-acetyldihydrolipoyllysine (R02569, EC 2.3.1.12). Catalysed by pyruvate dehydrogenase E2 component (dihydrolipoyllysine-residue acetyltransferase): pdhC (SCULI_v1c09900).
* Alternative to steps 1-3: Pyruvate => Acetyl-CoA. Pyruvate + CoA + NAD+ <=> Acetyl-CoA + CO2 + NADH + H+ (R00209, EC 1.2.1.104). Catalysed by pyruvate dehydrogenase E1 component subunit alpha: pdhA; pyruvate dehydrogenase E1 component subunit beta: pdhB; dihydrolipoyl dehydrogenase: pdhD (SCULI_v1c09890); pyruvate dehydrogenase E2 component (dihydrolipoyllysine-residue acetyltransferase): pdhC.
(4) Enzyme N6-(dihydrolipoyl)lysine <=> Enzyme N6-(lipoyl)lysine. Enzyme N6-(dihydrolipoyl)lysine + NAD+ <=> Enzyme N6-(lipoyl)lysine + NADH + H+ (R07618, EC 1.8.1.4). Catalysed by dihydrolipoyl dehydrogenase: pdhD.

[Further reactions]
* D-Fructose 1,6-bisphosphate => D-Fructose 6-phosphate. D-Fructose 1,6-bisphosphate + H2O <=> D-Fructose 6-phosphate + Orthophosphate (R00762, EC 3.1.3.11). Catalysed by fructose-1,6-bisphosphatase II: glpX (SCULI_v1c03100).
* beta-D-Glucose => beta-D-Glucose 6-phosphate. ATP + beta-D-Glucose <=> ADP + beta-D-Glucose 6-phosphate (R01600, EC 2.7.1.2). Catalysed by glucokinase: SCULI_v1c02130, glk1, glk2.
* alpha-D-Glucose 6-phosphate <=> beta-D-Glucose 6-phosphate (R02739, EC 5.3.1.9). Catalysed by glucose-6-phosphate isomerase: pgi.
* alpha-D-Glucose 6-phosphate <=> beta-D-Fructose 6-phosphate (R02740, EC 5.3.1.9). Catalysed by glucose-6-phosphate isomerase: pgi.
* D-Glyceraldehyde 3-phosphate => 3-Phospho-D-glycerate. D-Glyceraldehyde 3-phosphate + NADP+ + H2O <=> 3-Phospho-D-glycerate + NADPH + H+ (R01058, EC 1.2.1.9). Catalysed by glyceraldehyde-3-phosphate dehydrogenase (NADP+): gapN (SCULI_v1c07980).
* (S)-Lactate <=> Pyruvate. (S)-Lactate + NAD+ <=> Pyruvate + NADH + H+ (R00703, EC 1.1.1.27). Catalysed by L-lactate dehydrogenase: ldh (SCULI_v1c00900).
* D-Glucose 1-phosphate <=> alpha-D-Glucose 6-phosphate (R00959, EC 5.4.2.2). Catalysed by phosphoglucomutase: manB (SCULI_v1c03410).
* D-Glucose => alpha-D-Glucose 6-phosphate. Protein N(pi)-phospho-L-histidine + D-Glucose <=> Protein histidine + alpha-D-Glucose 6-phosphate (R02738, EC 2.7.1.199). Catalysed by sugar PTS system EIIA component: crr (SCULI_v1c01230); glucose PTS system EIICB or EIICBA component: ptsG1 (SCULI_v1c00890), ptsG2 (SCULI_v1c05240).
* Salicin => Salicin 6-phosphate. Protein N(pi)-phospho-L-histidine + Salicin <=> Protein histidine + Salicin 6-phosphate (R04394, EC 2.7.1.-). Catalysed by sugar PTS system EIIA component: crr.
* Salicin 6-phosphate => beta-D-Glucose 6-phosphate. Salicin 6-phosphate + H2O <=> Salicyl alcohol + beta-D-Glucose 6-phosphate (R05134, EC 3.2.1.86). Catalysed by 6-phospho-beta-glucosidase: bglC (SCULI_v1c02430), bgl1 (SCULI_v1c02450), bgl2 (SCULI_v1c04110), bgl3 (SCULI_v1c04550), bgl4 (SCULI_v1c06140), bgl5 (SCULI_v1c06150), bgl6 (SCULI_v1c06630), bgl7 (SCULI_v1c06750), bgl8 (SCULI_v1c08320).
* Arbutin => Arbutin 6-phosphate. Protein N(pi)-phospho-L-histidine + Arbutin <=> Protein histidine + Arbutin 6-phosphate (R05132, EC 2.7.1.-). Catalysed by sugar PTS system EIIA component: crr.
* Arbutin 6-phosphate => beta-D-Glucose 6-phosphate. Arbutin 6-phosphate + H2O <=> Hydroquinone + beta-D-Glucose 6-phosphate (R05133, EC 3.2.1.86). Catalysed by 6-phospho-beta-glucosidase: bglC, bgl1, bgl2, bgl3, bgl4, bgl5, bgl6, bgl7, bgl8.

This pathway is Glycolysis / Gluconeogenesis - Spiroplasma culicicola.
KEGG pathway scq00010
Class: Metabolism > Carbohydrate metabolism

[Modules complete in this genome]
* Glycolysis, core module involving three-carbon compounds (M00002)
* Glycolysis (Embden-Meyerhof pathway), glucose => pyruvate (M00001)
* Pyruvate oxidation, pyruvate => acetyl-CoA (M00307)
